Pentose phosphate pathway - Defluviitoga tunisiensis
KEGG pathway dtn00030
Organism: Defluviitoga tunisiensis (Prokaryotes > Bacteria > Thermotogota > Defluviitoga)
Derived from the reference map by orthology, which does not show that the pathway is active here.
Class: Metabolism > Carbohydrate metabolism

## Pentose phosphate pathway (Pentose phosphate cycle) (module M00004, complete in this genome)
1. beta-D-Glucose 6-phosphate => D-Glucono-1,5-lactone 6-phosphate. beta-D-Glucose 6-phosphate + NADP+ <=> D-Glucono-1,5-lactone 6-phosphate + NADPH + H+ (R02736, EC 1.1.1.363, 1.1.1.49). Catalysed by glucose-6-phosphate 1-dehydrogenase: zwf (DTL3_0867). Alternatively: beta-D-Glucose 6-phosphate + NAD+ <=> D-Glucono-1,5-lactone 6-phosphate + NADH + H+ (R10907, EC 1.1.1.363). Catalysed by glucose-6-phosphate 1-dehydrogenase: zwf.
2. D-Glucono-1,5-lactone 6-phosphate => 6-Phospho-D-gluconate. D-Glucono-1,5-lactone 6-phosphate + H2O <=> 6-Phospho-D-gluconate (R02035, EC 3.1.1.31). Catalysed by 6-phosphogluconolactonase: DTL3_0868.
3. 6-Phospho-D-gluconate => D-Ribulose 5-phosphate. 6-Phospho-D-gluconate + NADP+ <=> D-Ribulose 5-phosphate + CO2 + NADPH + H+ (R01528, EC 1.1.1.44). Catalysed by 6-phosphogluconate dehydrogenase: yqjI (DTL3_1164). Alternatively: 6-Phospho-D-gluconate + NAD+ <=> D-Ribulose 5-phosphate + CO2 + NADH + H+ (R10221, EC 1.1.1.343). Catalysed by 6-phosphogluconate dehydrogenase: yqjI.
4. D-Ribulose 5-phosphate <=> D-Xylulose 5-phosphate (R01529, EC 5.1.3.1). Catalysed by ribulose-phosphate 3-epimerase: DTL3_1367.
5. From the product of step 3: D-Ribulose 5-phosphate <=> D-Ribose 5-phosphate. D-Ribose 5-phosphate <=> D-Ribulose 5-phosphate (R01056, EC 5.3.1.6). Catalysed by ribose 5-phosphate isomerase B: DTL3_1868.
6. D-Ribose 5-phosphate + D-Xylulose 5-phosphate <=> Sedoheptulose 7-phosphate + D-Glyceraldehyde 3-phosphate. Sedoheptulose 7-phosphate + D-Glyceraldehyde 3-phosphate <=> D-Ribose 5-phosphate + D-Xylulose 5-phosphate (R01641, EC 2.2.1.1). Catalysed by transketolase: DTL3_1405.
7. Sedoheptulose 7-phosphate + D-Glyceraldehyde 3-phosphate <=> D-Erythrose 4-phosphate + D-Fructose 6-phosphate (R08575, EC 2.2.1.2). Catalysed by transaldolase: tal (DTL3_0553).
8. D-Erythrose 4-phosphate + D-Xylulose 5-phosphate <=> D-Fructose 6-phosphate + D-Glyceraldehyde 3-phosphate. D-Fructose 6-phosphate + D-Glyceraldehyde 3-phosphate <=> D-Erythrose 4-phosphate + D-Xylulose 5-phosphate (R01067, EC 2.2.1.1). Catalysed by transketolase: DTL3_1405.
9. D-Fructose 6-phosphate <=> alpha-D-Glucose 6-phosphate. alpha-D-Glucose 6-phosphate <=> D-Fructose 6-phosphate (R13199, EC 5.3.1.9). Catalysed by glucose-6-phosphate isomerase: pgi (DTL3_0517).
10. alpha-D-Glucose 6-phosphate <=> beta-D-Glucose 6-phosphate (R02739, EC 5.3.1.9). Catalysed by glucose-6-phosphate isomerase: pgi.

## Formaldehyde assimilation, ribulose monophosphate pathway (module M00345, partly present)
1. D-Ribulose 5-phosphate + Formaldehyde <=> D-arabino-Hex-3-ulose 6-phosphate. Reaction R05338. No gene is listed for this step.
2. D-arabino-Hex-3-ulose 6-phosphate <=> D-Fructose 6-phosphate. Reaction R05339. No gene is listed for this step.
3. D-Fructose 6-phosphate => D-Fructose 1,6-bisphosphate. ATP + D-Fructose 6-phosphate <=> ADP + D-Fructose 1,6-bisphosphate (R00756, EC 2.7.1.11). Catalysed by 6-phosphofructokinase 1: pfkA (DTL3_1375); ATP-dependent phosphofructokinase / diphosphate-dependent phosphofructokinase: DTL3_1428, DTL3_1758.
4. D-Fructose 1,6-bisphosphate <=> D-Glyceraldehyde 3-phosphate. D-Fructose 1,6-bisphosphate <=> Glycerone phosphate + D-Glyceraldehyde 3-phosphate (R01068, EC 4.1.2.13). Catalysed by fructose-bisphosphate aldolase, class II: fba (DTL3_0485); fructose-bisphosphate aldolase, class I: DTL3_0428.

## Further reactions
* D-Ribose 5-phosphate <=> 5-Phospho-alpha-D-ribose 1-diphosphate. ATP + D-Ribose 5-phosphate <=> AMP + 5-Phospho-alpha-D-ribose 1-diphosphate (R01049, EC 2.7.6.1). Catalysed by ribose-phosphate pyrophosphokinase: prs (DTL3_1709).
* 2-Dehydro-3-deoxy-D-gluconate => 2-Dehydro-3-deoxy-6-phospho-D-gluconate. ATP + 2-Dehydro-3-deoxy-D-gluconate <=> ADP + 2-Dehydro-3-deoxy-6-phospho-D-gluconate (R01541, EC 2.7.1.45). Catalysed by 2-dehydro-3-deoxygluconokinase: DTL3_0817.
* D-Fructose 6-phosphate <=> D-Fructose 1,6-bisphosphate. Diphosphate + D-Fructose 6-phosphate <=> Orthophosphate + D-Fructose 1,6-bisphosphate (R00764, EC 2.7.1.90). Catalysed by ATP-dependent phosphofructokinase / diphosphate-dependent phosphofructokinase: DTL3_1428, DTL3_1758.
* D-Fructose 1,6-bisphosphate => D-Fructose 6-phosphate. D-Fructose 1,6-bisphosphate + H2O <=> D-Fructose 6-phosphate + Orthophosphate (R00762, EC 3.1.3.11). Catalysed by fructose-1,6-bisphosphatase II: glpX (DTL3_0203).
* alpha-D-Glucose 6-phosphate <=> beta-D-Fructose 6-phosphate (R02740, EC 5.3.1.9). Catalysed by glucose-6-phosphate isomerase: pgi.
* D-Gluconic acid => 6-Phospho-D-gluconate. ATP + D-Gluconic acid <=> ADP + 6-Phospho-D-gluconate (R01737, EC 2.7.1.12). Catalysed by gluconokinase: DTL3_1162.
* D-Glycerate => 2-Phospho-D-glycerate. D-Glycerate + ATP <=> 2-Phospho-D-glycerate + ADP (R08572, EC 2.7.1.165). Catalysed by glycerate 2-kinase: gck (DTL3_0580).
* D-Ribose <=> D-Ribose 5-phosphate. ATP + D-Ribose <=> ADP + D-Ribose 5-phosphate (R01051, EC 2.7.1.15). Catalysed by ribokinase: DTL3_0317.
* alpha-D-Ribose 1-phosphate <=> D-Ribose 5-phosphate (R01057, EC 5.4.2.2). Catalysed by phosphoglucomutase: DTL3_0887, pgcA (DTL3_1435).
* 2-Deoxy-D-ribose 5-phosphate <=> D-Glyceraldehyde 3-phosphate. 2-Deoxy-D-ribose 5-phosphate <=> D-Glyceraldehyde 3-phosphate + Acetaldehyde (R01066, EC 4.1.2.4). Catalysed by deoxyribose-phosphate aldolase: deoC (DTL3_0040).
* Deoxyribose <=> 2-Deoxy-D-ribose 5-phosphate. 2-Deoxy-D-ribose 5-phosphate + ADP <=> Deoxyribose + ATP (R02750, EC 2.7.1.15). Catalysed by ribokinase: DTL3_0317.

## Modules complete in this genome
* Pentose phosphate pathway (Pentose phosphate cycle) (M00004)
* PRPP biosynthesis, ribose-5P => PRPP (M00005)
* Pentose phosphate pathway, oxidative phase, glucose-6P => ribulose-5P (M00006)
* Pentose phosphate pathway, non-oxidative phase, fructose-6P => ribose-5P (M00007)
